phaeogem Aureococcus anophagefferens: arachidonate biosynthesis IV (8-detaturase, lower eukaryotes)
Organism: Aureococcus anophagefferens
4 reactions and 21 genes.

reaction | equation | compartment | EC | gene rule | PMID
RXN-16094 | malonyl-CoA + linoleoyl-CoA + H+ -> (11Z,14Z)-3-oxoicosadienoyl-CoA + CO2 + coenzyme A | cytosol | - | (EGB08274) or (EGB07889) or (EGB08492 and EGB05063) or (EGB04651) or (EGB04651 and EGB05476 and EGB05175) or (EGB06343) | -
RXN-16095 | NADPH + (11Z,14Z)-3-oxoicosadienoyl-CoA + H+ -> (3R,11Z,14Z)-3-hydroxyicosadienoyl-CoA + NADP+ | cytosol | - | (EGB04436) or (EGB07206) or (EGB03206) or (EGB12472) or (EGB09646) or (EGB06348) | -
RXN-16096 | (3R,11Z,14Z)-3-hydroxyicosadienoyl-CoA -> (2E,11Z,14Z)-icosatrienoyl-CoA + H2O | cytosol | - | (EGB10245 and EGB07204) or (EGB06092) | -
RXN-16097 | (2E,11Z,14Z)-icosatrienoyl-CoA + NADPH + H+ -> (11Z,14Z)-icosadienoyl-CoA + NADP+ | cytosol | - | (EGB03883 and EGB08615) or (EGB05153) or (EGB03161) | -